Amino Sugar Metabolism (SMP0087281, PW088300)

Organism: Rattus norvegicus
Category: Metabolite Pathway / Metabolic

Description:
Amino sugars are sugar molecules containing an amine group. They make up many polysaccharides including, glycosaminoglycans or mucopolysaccharides.

Reactions and transport:
1. Glucosamine + Adenosine triphosphate => Glucosamine 6-phosphate + Adenosine diphosphate; enzyme: Hexokinase-1 (Hk1); EC 2.7.1.1; in Mitochondrial Outer Membrane
2. Glucosamine 6-phosphate + Water => Ammonia + Fructose 6-phosphate; enzyme: Glucosamine-6-phosphate isomerase 1 (Gnpda2); EC 3.5.99.6; in Cytoplasm
3. L-Glutamine + Fructose 6-phosphate => Glucosamine 6-phosphate + L-Glutamic acid; enzyme: Glutamine--fructose-6-phosphate aminotransferase (Gfpt2); EC 2.6.1.16; in Cytoplasm
4. Glucosamine 6-phosphate + Acetyl-CoA => N-Acetyl-D-Glucosamine 6-Phosphate + Coenzyme A; enzyme: Glucosamine 6-phosphate N-acetyltransferase; EC 2.3.1.4; in Cytoplasm
5. N-Acetyl-D-Glucosamine 6-Phosphate <=> N-Acetyl-glucosamine 1-phosphate; enzyme: Phosphoacetylglucosamine mutase (Pgm3); EC 5.4.2.3; in Cytoplasm
6. Uridine triphosphate + N-Acetyl-glucosamine 1-phosphate => Uridine diphosphate-N-acetylglucosamine + Pyrophosphate; enzyme: UDP-N-acetylglucosamine pyrophosphorylase 1-like 1 (Uap1l1); in Cytoplasm
7. Uridine diphosphate-N-acetylglucosamine + Water => N-Acetylmannosamine + Uridine 5'-diphosphate; enzyme: Bifunctional UDP-N-acetyl glucosamine 2-epimerase / N-acetylmannosamine kinase (Gne); in Cytoplasm
8. N-Acetylmannosamine + Adenosine triphosphate => N-Acetyl-D-mannosamine 6-phosphate + Adenosine diphosphate; enzyme: Bifunctional UDP-N-acetyl glucosamine 2-epimerase / N-acetylmannosamine kinase (Gne); in Cytoplasm
9. N-Acetyl-D-mannosamine 6-phosphate + Water + Phosphoenolpyruvic acid <=> N-Acetylneuraminate 9-phosphate + Phosphate; enzyme: N-acetylneuraminate synthase (Nans); in Cytoplasm
10. N-Acetylneuraminate 9-phosphate + Water => N-Acetylneuraminic acid + Phosphate; enzyme: N-acylneuraminate-9-phosphatase (Nanp); EC 3.1.3.29; in Cytoplasm
11. Transport: N-Acetylneuraminic acid [Cytosol] => N-Acetylneuraminic acid [Lysosome]; transporter: Vesicular glutamate transporter 2 (Slc17a6)
12. N-Acetylneuraminic acid + Cytidine triphosphate <=> Pyrophosphate + Cytidine monophosphate N-acetylneuraminic acid; enzyme: N-acylneuraminate cytidylyltransferase (Cmas); EC 2.7.7.43; in Nucleus
13. N-Acetylneuraminic acid => Pyruvic acid + N-Acetylmannosamine; enzyme: N-acetylneuraminate lyase (Npl); EC 4.1.3.3; in Cytoplasm
14. N-Acetylmannosamine + Water + Phosphoenolpyruvic acid => N-Acetylneuraminic acid + Phosphate; enzyme: N-acetylneuraminate synthase (Nans); in Cytoplasm
15. N-Acetyl-D-Glucosamine 6-Phosphate + Water => Glucosamine 6-phosphate + Acetic acid; enzyme: N-acetylglucosamine-6-phosphate deacetylase (Amdhd2); EC 3.5.1.25; in Cytoplasm
16. D-Fructose + Adenosine triphosphate => Fructose 6-phosphate + Adenosine diphosphate; enzyme: Hexokinase-1 (Hk1); EC 2.7.1.1; in Mitochondrial Outer Membrane
17. Chitin => N-Acetyl-D-glucosamine; enzyme: Acidic mammalian chitinase (Chia); EC 3.2.1.14; in Lysosome
18. N-Acetyl-D-glucosamine <=> N-Acetylmannosamine; enzyme: N-acylglucosamine 2-epimerase (Renbp); EC 5.1.3.8; in Cytoplasm
19. N-Acetyl-D-glucosamine + Adenosine triphosphate <=> N-Acetyl-D-Glucosamine 6-Phosphate + Adenosine diphosphate; enzyme: N-acetyl-D-glucosamine kinase (Nagk); EC 2.7.1.59; in Cytoplasm
20. Chitin => Chitobiose; enzyme: Acidic mammalian chitinase (Chia); EC 3.2.1.14; in Lysosome
21. Water + Chitobiose => 2 N-Acetyl-D-glucosamine; enzyme: Beta-hexosaminidase subunit alpha (Hexa); EC 3.2.1.52; in Lysosome

Proteins:
Acidic mammalian chitinase (Chia, Q6RY07); Vesicular glutamate transporter 2 (Slc17a6, Q9JI12); Glucosamine-6-phosphate isomerase (Gnpda2, B5DEZ6); Phosphoacetylglucosamine mutase (Pgm3, B2RYN0); N-acylglucosamine 2-epimerase (Renbp, P51607); UDP-N-acetylglucosamine pyrophosphorylase 1-like 1 (Uap1l1, B5DEH4); Bifunctional UDP-N-acetylglucosamine 2-epimerase/N-acetylmannosamine kinase (Gne, O35826); N-acetylneuraminate synthase (Nans, B1WC26); Hexokinase-1 (Hk1, P05708); N-acylneuraminate cytidylyltransferase (Cmas, P69060); N-acylneuraminate-9-phosphatase (Nanp, Q5M969); N-acetylneuraminate lyase (Npl, Q66H59); Beta-hexosaminidase subunit alpha (Hexa, Q641X3); N-acetylglucosamine-6-phosphate deacetylase (Amdhd2, Q5BJY6); N-acetyl-D-glucosamine kinase (Nagk, P81799); Glutamine--fructose-6-phosphate aminotransferase [isomerizing] 2 (Gfpt2, Q4KMC4)

Metabolites:
Acetic acid; Acetyl-CoA; Adenosine diphosphate; Adenosine triphosphate; Ammonia; Chitin; Chitobiose; Coenzyme A; Cytidine monophosphate N-acetylneuraminic acid; Cytidine triphosphate; D-Fructose; Fructose 6-phosphate; Glucosamine; Glucosamine 6-phosphate; L-Glutamic acid; L-Glutamine; N-Acetyl-D-Glucosamine 6-Phosphate; N-Acetyl-D-glucosamine; N-Acetyl-D-mannosamine 6-phosphate; N-Acetyl-glucosamine 1-phosphate; N-Acetylmannosamine; N-Acetylneuraminate 9-phosphate; N-Acetylneuraminic acid; Phosphate; Phosphoenolpyruvic acid; Pyrophosphate; Pyruvic acid; Uridine 5'-diphosphate; Uridine diphosphate-N-acetylglucosamine; Uridine triphosphate; Water

References:
PMID 15489334, PMID 9523722, PMID 22673903, PMID 15057822, PMID 15632090, PMID 10898949, PMID 1723410, PMID 1400260, PMID 9305888, PMID 9305887